Glycolysis/gluconeogenesis in Bacillus subtilis subsp subtilis str RO NN 1
Subsystem of AGORA2 Bacillus subtilis subsp subtilis str RO NN 1, a genome-scale metabolic model of Bacillus subtilis subsp subtilis str RO NN 1, version 2.01. It holds 34 reactions and 40 genes.

1. 6-phospho-beta-glucosidase, EC 3.2.1.86
   H2O + Salicin 6-phosphate -> 2-(Hydroxymethyl)phenol + D-Glucose 6-phosphate  (cytosol)
   Genes: I33_RS18960 or I33_RS18650 or I33_RS19415 or I33_RS01900

2. alpha-D-Glucose 6-phosphate ketol-isomerase, EC 5.3.1.9
   D-Glucose 6-phosphate <-> beta-D-glucose 6-phosphate  (cytosol)
   Genes: I33_RS14990

3. beta-D-Glucose 6-phosphate ketol-isomerase, EC 5.3.1.9
   beta-D-glucose 6-phosphate <-> D-Fructose 6-phosphate  (cytosol)
   Genes: I33_RS14990

4. Phosphofructokinase, EC 2.7.1.11
   ATP + D-Fructose 6-phosphate -> ADP + D-Fructose 1,6-bisphosphate + H+  (cytosol)
   Genes: I33_RS13845

5. Fructose-Bisphosphate Aldolase, EC 4.1.2.13
   D-Fructose 1,6-bisphosphate <-> Dihydroxyacetone phosphate + Glyceraldehyde 3-phosphate  (cytosol)
   Genes: I33_RS17925

6. Triose-Phosphate Isomerase, EC 5.3.1.1
   Dihydroxyacetone phosphate <-> Glyceraldehyde 3-phosphate  (cytosol)
   Genes: I33_RS19225 or I33_RS16305

7. Glyceraldehyde-3-Phosphate Dehydrogenase, EC 1.2.1.12, 1.2.1.59
   Glyceraldehyde 3-phosphate + NAD+ + phosphate <-> 3-Phospho-D-glyceroyl phosphate + H+ + NADH  (cytosol)
   Genes: I33_RS16315

8. Acylphosphatase, EC 3.6.1.7
   3-Phospho-D-glyceroyl phosphate + H2O -> 3-Phospho-D-glycerate + H+ + phosphate  (cytosol)
   Genes: I33_RS04035

9. Phosphoglycerate Kinase, EC 2.7.2.3
   3-Phospho-D-glycerate + ATP <-> 3-Phospho-D-glyceroyl phosphate + ADP  (cytosol)
   Genes: I33_RS16310

10. D-Glyceraldehyde-3-phosphate:NADP+ oxidoreductase(phosphorylating), EC 1.2.1.13, 1.2.1.59
   Glyceraldehyde 3-phosphate + NADP+ + phosphate <-> 3-Phospho-D-glyceroyl phosphate + H+ + NADPH  (cytosol)
   Genes: I33_RS13760

11. Phosphoglycerate Mutase, EC 5.4.2.1, 5.4.2.11, 5.4.2.12
   D-Glycerate 2-phosphate <-> 3-Phospho-D-glycerate  (cytosol)
   Genes: I33_RS06935 or I33_RS16300

12. Fructose-Bisphosphatase, EC 3.1.3.11
   D-Fructose 1,6-bisphosphate + H2O -> D-Fructose 6-phosphate + phosphate  (cytosol)
   Genes: I33_RS17910 or I33_RS19460

13. Glucose-6-Phosphate Isomerase, EC 5.3.1.9
   D-Glucose 6-phosphate <-> D-Fructose 6-phosphate  (cytosol)
   Genes: I33_RS14990

14. phosphoglucomutase, EC 5.4.2.2
   beta D-Glucose 1-phosphate <-> beta-D-glucose 6-phosphate  (cytosol)
   Genes: I33_RS16605

15. Phosphoglucomutase, EC 5.4.2.2, 5.4.2.5, 5.4.2.8
   D-Glucose 1-phosphate <-> D-Glucose 6-phosphate  (cytosol)
   Genes: I33_RS04955

16. Salicin 6 phosphate glucohydrolase, EC 3.2.1.86
   H2O + Salicin 6-phosphate -> 2-(Hydroxymethyl)phenol + beta-D-glucose 6-phosphate  (cytosol)
   Genes: I33_RS01900 or I33_RS19415 or I33_RS18650 or I33_RS18960

17. Arbutin 6-phosphate glucohydrolase, EC 3.2.1.86
   Arbutin 6-phosphate + H2O -> D-Glucose 6-phosphate + Hydroquinone  (cytosol)
   Genes: I33_RS18650 or I33_RS18960 or I33_RS01900 or I33_RS19415

18. Arbutin 6-phosphate glucohydrolase, EC 3.2.1.86
   Arbutin 6-phosphate + H2O -> beta-D-glucose 6-phosphate + Hydroquinone  (cytosol)
   Genes: I33_RS19415 or I33_RS01900 or I33_RS18960 or I33_RS18650

19. alcohol dehydrogenase (ethanol), EC 1.1.1.1, 1.1.1.71
   Ethanol + NAD+ <-> Acetaldehyde + H+ + NADH  (cytosol)
   Genes: I33_RS12730 or I33_RS09640 or I33_RS12750

20. Aldehyde Dehydrogenase (Acetaldehyde, NAD), EC 1.2.1.3, 1.2.1.5
   Acetaldehyde + H2O + NAD+ -> Acetate + 2 H+ + NADH  (cytosol)
   Genes: I33_RS18355 or I33_RS19320 or I33_RS18780 or I33_RS03885 or I33_RS10115

21. Acetyl Coenzyme A Synthetase, EC 6.2.1.1
   Acetate + ATP + CoA -> Acetyl-CoA + AMP + Diphosphate  (cytosol)
   Genes: I33_RS14030

22. pyruvate dehydrogenase (dihydrolipoamide) reversible, EC 2.3.1.12
   S-Acetyldihydrolipoamide + CoA <-> Acetyl-CoA + dihydrolipoamide  (cytosol)
   Genes: I33_RS07645 or I33_RS04230

23. pyruvate dehydrogenase (dihydrolipoamide dehydrogenase), EC 1.8.1.4
   dihydrolipoamide + NAD+ -> H+ + lipoamide + NADH  (cytosol)
   Genes: I33_RS07650 or I33_RS04235

24. aldehyde dehydrogenase D glyceraldehyde NAD
   D-Glyceraldehyde + H2O + NAD+ -> D-glycerate + 2 H+ + NADH  (cytosol)
   Genes: I33_RS18780 or I33_RS18355 or I33_RS19320 or I33_RS10115 or I33_RS03885

25. 6-phospho-beta-glucosidase, EC 3.2.1.86
   6-Phospho-beta-D-glucosyl-(1,4)-D-glucose + H2O -> D-Glucose 6-phosphate + D-glucose  (cytosol)
   Genes: I33_RS18960 or I33_RS18650 or I33_RS19415 or I33_RS01900

26. Hexokinase (D-Glucose:ATP), EC 2.7.1.1, 2.7.1.2
   ATP + D-glucose -> ADP + D-Glucose 6-phosphate + H+  (cytosol)
   Genes: I33_RS11995

27. Enolase, EC 4.2.1.11
   D-Glycerate 2-phosphate <-> H2O + Phosphoenolpyruvate  (cytosol)
   Genes: I33_RS16295

28. Pyruvate Kinase, EC 2.7.1.40
   ADP + H+ + Phosphoenolpyruvate -> ATP + Pyruvate  (cytosol)
   Genes: I33_RS13840

29. L-Lactate Dehydrogenase, EC 1.1.1.27
   L-lactate + NAD+ <-> H+ + NADH + Pyruvate  (cytosol)
   Genes: I33_RS01700

30. phosphoenolpyruvate synthase, EC 2.7.9.2
   ATP + H2O + Pyruvate -> AMP + 2 H+ + Phosphoenolpyruvate + phosphate  (cytosol)
   Genes: I33_RS09860

31. fructose-1-phosphate kinase, EC 2.7.1.56
   ATP + D-Fructose 1-phosphate -> ADP + D-Fructose 1,6-bisphosphate + H+  (cytosol)
   Genes: unknown gene and I33_RS07540

32. glucose-1-phosphate adenylyltransferase, EC 2.7.7.27
   ATP + D-Glucose 1-phosphate + H+ -> ADP alpha-D-glucoside(2-) + Diphosphate  (cytosol)
   Genes: I33_RS14655 and I33_RS14650

33. ATPD-glucose 6-phosphotransferase, EC 2.7.1.1
   ATP + beta D-glucose -> ADP + beta-D-glucose 6-phosphate + H+  (cytosol)
   Genes: I33_RS11995

34. Phosphofructokinase, EC 2.7.1.11
   ATP + D-Tagatose 6-phosphate -> ADP + H+ + D-Tagatose 1,6-biphosphate  (cytosol)
   Genes: (unknown gene and I33_RS07540) or I33_RS13845